Organism: Homo sapiens

Predicted complexes listed under this subunit:
- ACSM3, PARG, SPSB4, SH2B1, [this subunit], CDC14A [hu.MAP3]

Subunit: SACS